# Solute transport > channels > MIP family > X-intrinsic protein (XIP)

Organism: Carica papaya
Source: MapMan bin assignment (PLAZA 5.0)

Genes assigned to this bin (2):
- Cpa.g.sc37.203
- Cpa.g.sc37.204

Identifier: 24.3.1.5
Parent bin: Solute transport > channels > MIP family
